Inositol phosphate metabolism - Sulfuriferula plumbiphila
KEGG pathway splb00562
Organism: Sulfuriferula plumbiphila (Prokaryotes > Bacteria > Betaproteobacteria > Sulfuriferula)
The steps and any description are KEGG's general ones. This genome's genes are matched to them by orthology.
Class: Metabolism > Carbohydrate metabolism

[Reactions]
- 1D-myo-Inositol 3-phosphate => myo-Inositol. 1D-myo-Inositol 3-phosphate + H2O <=> myo-Inositol + Orthophosphate (R01187, EC 3.1.3.25). Catalysed by myo-inositol-1(or 4)-monophosphatase: suhB (SFPGR_09920), SFPGR_33210.
- Inositol 1-phosphate => myo-Inositol. Inositol 1-phosphate + H2O <=> myo-Inositol + Orthophosphate (R01185, EC 3.1.3.25). Catalysed by myo-inositol-1(or 4)-monophosphatase: suhB, SFPGR_33210.
- 3-Oxopropanoate => Acetyl-CoA. 3-Oxopropanoate + CoA + NAD+ <=> Acetyl-CoA + CO2 + NADH + H+ (R00705, EC 1.2.1.18, 1.2.1.27). Catalysed by malonate-semialdehyde dehydrogenase (acetylating) / methylmalonate-semialdehyde dehydrogenase: SFPGR_32680.
- 3-Oxopropanoate => Acetyl-CoA. 3-Oxopropanoate + CoA + NADP+ <=> Acetyl-CoA + CO2 + NADPH + H+ (R00706, EC 1.2.1.18). Catalysed by malonate-semialdehyde dehydrogenase (acetylating) / methylmalonate-semialdehyde dehydrogenase: SFPGR_32680.
- Glycerone phosphate => D-Glyceraldehyde 3-phosphate. D-Glyceraldehyde 3-phosphate <=> Glycerone phosphate (R01015, EC 5.3.1.1). Catalysed by triosephosphate isomerase (TIM): tpiA (SFPGR_14000).
- myo-Inositol 4-phosphate => myo-Inositol. myo-Inositol 4-phosphate + H2O <=> myo-Inositol + Orthophosphate (R01186, EC 3.1.3.25). Catalysed by myo-inositol-1(or 4)-monophosphatase: suhB, SFPGR_33210.
